ECM-receptor interaction - Orcinus orca (killer whale)
KEGG pathway oor04512
Organism: Orcinus orca (killer whale) (Eukaryotes > Animals > Mammals > Artiodactyla)
Derived from the reference map by orthology, which does not show that the pathway is active here.
Class: Environmental Information Processing > Signaling molecules and interaction

The extracellular matrix (ECM) consists of a complex mixture of structural and functional macromolecules and serves an important role in tissue and organ morphogenesis and in the maintenance of cell and tissue structure and function. Specific interactions between cells and the ECM are mediated by transmembrane molecules, mainly integrins and perhaps also proteoglycans, CD36, or other cell-surface-associated components. These interactions lead to a direct or indirect control of cellular activities such as adhesion, migration, differentiation, proliferation, and apoptosis. In addition, integrins function as mechanoreceptors and provide a force-transmitting physical link between the ECM and the cytoskeleton. Integrins are a family of glycosylated, heterodimeric transmembrane adhesion receptors that consist of noncovalently bound alpha- and beta-subunits.

Interactions and regulation (reference wiring, genes placed by orthology):
COL1A2 group (COL1A2, COL1A1, COL2A1, COL4A2, COL4A3, COL4A4, COL4A6, COL4A1, COL4A5, COL6A1, COL6A2, COL6A3, COL6A5, COL6A6, COL9A1, COL9A3, COL9A2) activates the complex of ITGB1 + ITGA1.
LAMC1 group (LAMC1, LAMB1, LAMA2, LAMA1, LAMA3, LAMA5, LAMA4, LAMB2, LAMB3, LAMC2, LAMC3) activates the complex of ITGB1 + ITGA1.
COL1A2 group activates the complex of ITGA2 + ITGB1.
LAMC1 group activates the complex of ITGA2 + ITGB1.
FN1 activates the complex of ITGA8 + ITGB1.
VTN activates the complex of ITGA8 + ITGB1.
TNXB group (TNXB, TNN, TNR, TNC) activates the complex of ITGA8 + ITGB1.
The complex of NPNT + FREM2/FREM1 + FRAS1 activates the complex of ITGA8 + ITGB1.
VTN activates the complex of ITGAV + ITGB3.
FN1 activates the complex of ITGAV + ITGB3.
VWF activates the complex of ITGAV + ITGB3.
SPP1 activates the complex of ITGAV + ITGB3.
IBSP activates the complex of ITGAV + ITGB3.
DMP1 activates the complex of ITGAV + ITGB3.
MEPE activates the complex of ITGAV + ITGB3.
COL1A2 group activates CD44.
CD44 is linked to Hyaluronic acid via Hyaluronic acid.
FN1 activates CD44.
LAMC1 group activates CD44.
COL1A2 group activates SDC1/SDC4.
FN1 activates SDC1/SDC4.
CHAD activates the complex of ITGA2 + ITGB1.
LAMC1 group activates the complex of ITGA3 + ITGB1.
RELN activates the complex of ITGA3 + ITGB1.
THBS1 group (THBS1, COMP, THBS2, THBS3, THBS4) activates the complex of ITGA3 + ITGB1.
COL1A2 group activates the complex of ITGA3 + ITGB1.
TNXB group activates the complex of ITGA9 + ITGB1.
SPP1 activates the complex of ITGA9 + ITGB1.
COL1A2 group activates the complex of ITGA9 + ITGB1.
LAMC1 group activates the complex of ITGA9 + ITGB1.
TNXB group activates the complex of ITGAV + ITGB3.
THBS1 group activates the complex of ITGAV + ITGB3.
VTN activates the complex of ITGA2B + ITGB3.
FN1 activates the complex of ITGA2B + ITGB3.
VWF activates the complex of ITGA2B + ITGB3.
THBS1 group activates the complex of ITGA2B + ITGB3.
THBS1 group activates SDC1/SDC4.
TNXB group activates SDC1/SDC4.
LAMC1 group activates SV2B/SV2C/SV2A.
FN1 activates the complex of ITGA3 + ITGB1.
FN1 activates the complex of ITGA4 + ITGB1.
SPP1 activates the complex of ITGA4 + ITGB1.
COL1A2 group activates the complex of ITGA10 + ITGB1.
COL1A2 group activates the complex of ITGA11 + ITGB1.
FN1 activates the complex of ITGAV + ITGB1.
VTN activates the complex of ITGAV + ITGB5.
IBSP activates the complex of ITGAV + ITGB5.
SPP1 activates the complex of ITGAV + ITGB5.
FN1 activates the complex of ITGB6 + ITGAV.
THBS1 group activates CD36.
VWF activates the complex of GP9 + GP1BB + GP1BA + GP5.
COL1A2 group activates GP6.
FN1 activates the complex of ITGA5 + ITGB1.
LAMC1 group activates the complex of ITGA6 + ITGB1.
SPP1 activates the complex of ITGAV + ITGB1.
VTN activates the complex of ITGAV + ITGB1.
DSPP activates the complex of ITGAV + ITGB1.
TNXB group activates the complex of ITGB6 + ITGAV.
COL1A2 group activates the complex of ITGB8 + ITGAV.
FN1 activates the complex of ITGB8 + ITGAV.
LAMC1 group activates the complex of ITGB8 + ITGAV.
DSPP activates the complex of ITGB6 + ITGAV.
LAMC1 group activates DAG1.
AGRN activates DAG1.
HSPG2 activates DAG1.
THBS1 group activates CD47.
LAMC1 group activates the complex of ITGA7 + ITGB1.
FN1 activates the complex of ITGA4 + ITGB7.
VTN activates the complex of ITGB8 + ITGAV.
LAMC1 group activates the complex of ITGB4 + ITGA6.
HMMR is linked to Hyaluronic acid via Hyaluronic acid.

Genes:
COL1A2 (101289458): collagen alpha-2(I) chain [K06236]
COL1A1 (101278764): collagen alpha-1(I) chain [K06236]
COL2A1 (101276952): collagen alpha-1(II) chain [K19719]
COL4A2 (101276186): collagen alpha-2(IV) chain [K06237]
COL4A3 (101270978): collagen alpha-3(IV) chain [K06237]
COL4A4 (101278113): collagen alpha-4(IV) chain [K06237]
COL4A6 (101289595): collagen alpha-6(IV) chain isoform X1 [K06237]
COL4A1 (101280233): collagen alpha-1(IV) chain isoform X1 [K06237]
COL4A5 (101289846): collagen alpha-5(IV) chain isoform X1 [K06237]
COL6A1 (101287775): collagen alpha-1(VI) chain [K06238]
COL6A2 (101288202): collagen alpha-2(VI) chain isoform X1 [K06238]
COL6A3 (101273414): collagen alpha-3(VI) chain isoform X1 [K06238]
COL6A5 (101282272): collagen alpha-5(VI) chain [K06238]
COL6A6 (101283292): collagen alpha-6(VI) chain [K06238]
COL9A1 (101279052): collagen alpha-1(IX) chain isoform X1 [K08131]
COL9A3 (101271145): collagen alpha-3(IX) chain [K08131]
COL9A2 (101282886): collagen alpha-2(IX) chain [K08131]
LAMA2 (101290006): laminin subunit alpha-2 [K05637]
LAMA1 (101282490): laminin subunit alpha-1 [K05637]
LAMA3 (101274600): laminin subunit alpha-3 isoform X1 [K06240]
LAMA5 (101284962): laminin subunit alpha-5 isoform X1 [K06240]
LAMA4 (101278374): laminin subunit alpha-4 isoform X1 [K06241]
LAMB1 (101278853): laminin subunit beta-1 [K05636]
LAMB2 (101271226): laminin subunit beta-2 isoform X2 [K06243]
LAMB3 (101284932): laminin subunit beta-3 [K06244]
LAMC1 (101282409): laminin subunit gamma-1 [K05635]
LAMC2 (101282661): laminin subunit gamma-2 isoform X1 [K06246]
LAMC3 (101280646): laminin subunit gamma-3 isoform X2 [K06247]
CHAD (101276724): chondroadherin [K06248]
RELN (101286755): reelin [K06249; EC 3.4.21.-]
THBS1 (101283920): thrombospondin-1 [K16857]
COMP (101274051): cartilage oligomeric matrix protein [K04659]
THBS2 (101272205): thrombospondin-2 isoform X2 [K04659]
THBS3 (101271822): thrombospondin-3 isoform X1 [K04659]
THBS4 (101284998): thrombospondin-4 [K04659]
FN1 (101275475): fibronectin isoform X5 [K05717]
SPP1 (101270190): osteopontin isoform X1 [K06250]
VTN (101278304): vitronectin isoform X1 [K06251]
TNXB (101278708): tenascin-X isoform X11 [K06252]
TNN (101277758): tenascin-N [K06252]
TNR (101278474): tenascin-R [K06252]
TNC (101284395): tenascin isoform X1 [K06252]
NPNT (101270372): nephronectin isoform X2 [K06824]
FRAS1 (101284109): extracellular matrix organizing protein FRAS1 isoform X1 [K23379]
FREM2 (101284207): FRAS1-related extracellular matrix protein 2 [K23380]
FREM1 (101280077): FRAS1-related extracellular matrix protein 1 isoform X1 [K23380]
DSPP (101272165): dentin sialophosphoprotein [K23573]
VWF (101277710): von Willebrand factor isoform X1 [K03900]
IBSP (101271489): bone sialoprotein 2 [K06253]
DMP1 (101271738): dentin matrix acidic phosphoprotein 1 [K23328]
MEPE (101270929): matrix extracellular phosphoglycoprotein isoform X2 [K26442]
AGRN (101275438): agrin isoform X1 [K06254]
HSPG2 (101272353): basement membrane-specific heparan sulfate proteoglycan core protein isoform X1 [K06255]
ITGA1 (101277805): integrin alpha-1 isoform X1 [K06480]
ITGA2 (101282448): integrin alpha-2 [K06481]
ITGA2B (101276321): integrin alpha-IIb isoform X2 [K06476]
ITGA3 (101280352): integrin alpha-3 isoform X1 [K06482]
ITGA4 (101290446): integrin alpha-4 [K06483]
ITGA5 (101275353): integrin alpha-5 [K06484]
ITGA6 (101271340): integrin alpha-6 isoform X1 [K06485]
ITGA7 (101273022): integrin alpha-7 isoform X1 [K06583]
ITGA8 (101281273): integrin alpha-8 isoform X1 [K06584]
ITGA9 (101280770): integrin alpha-9 [K06585]
ITGA10 (101287107): integrin alpha-10 isoform X4 [K06586]
ITGA11 (101269976): integrin alpha-11 [K06587]
ITGAV (101286638): integrin alpha-V isoform X1 [K06487]
ITGB1 (101283510): integrin beta-1 isoform X1 [K05719]
ITGB3 (101275188): integrin beta-3 [K06493]
ITGB4 (101273546): integrin beta-4 isoform X3 [K06525]
ITGB5 (101280596): integrin beta-5 isoform X2 [K06588]
ITGB6 (101277413): integrin beta-6 isoform X1 [K06589]
ITGB7 (101289968): integrin beta-7 [K06590]
ITGB8 (101284210): integrin beta-8 isoform X1 [K06591]
CD44 (101274555): CD44 antigen isoform X20 [K06256]
SDC1 (101279228): syndecan-1 [K06257]
SDC4 (101274269): syndecan-4 [K16338]
SV2B (101270015): synaptic vesicle glycoprotein 2B [K06258]
SV2C (101277584): synaptic vesicle glycoprotein 2C [K06258]
SV2A (101283718): synaptic vesicle glycoprotein 2A isoform X1 [K06258]
CD36 (101272221): platelet glycoprotein 4 isoform X3 [K06259]
GP5 (101285973): platelet glycoprotein V [K06260]
GP1BA (101285921): platelet glycoprotein Ib alpha chain [K06261]
GP1BB (105748300): platelet glycoprotein Ib beta chain [K06262]
GP9 (101287351): platelet glycoprotein IX isoform X2 [K06263]
GP6 (101278446): platelet glycoprotein VI isoform X1 [K06264]
DAG1 (101275482): dystroglycan 1 [K06265]
CD47 (101278722): leukocyte surface antigen CD47 isoform X4 [K06266]
HMMR (101269634): hyaluronan mediated motility receptor isoform X5 [K06267]

Compounds on the reference map, across all species:
Hyaluronic acid

Related pathways:
Focal adhesion
